Glycogen biosynthesis in Bifidobacterium choerinum

Class: Glycan biosynthesis. Proteins placed by automatic annotation (unreviewed entries).

Other members. Genes: glgB (BCHO_1134, A0A087AEA5)
